Propanoate metabolism - Halosquirtibacter xylanolyticus
KEGG pathway hxy00640
Organism: Halosquirtibacter xylanolyticus (Prokaryotes > Bacteria > Bacteroidota > Halosquirtibacter)
The steps and any description are KEGG's general ones. This genome's genes are matched to them by orthology.
Only part of this genome's gene assignments is listed here.
Class: Metabolism > Carbohydrate metabolism

Propanoyl-CoA metabolism, propanoyl-CoA => succinyl-CoA (module M00741, partly present):
(1) Propanoyl-CoA => (S)-Methylmalonyl-CoA. ATP + Propanoyl-CoA + HCO3- <=> ADP + Orthophosphate + (S)-Methylmalonyl-CoA (R01859, EC 6.4.1.3). Catalysed by propionyl-CoA carboxylase beta subunit: K5X82_15395.
(2) (S)-Methylmalonyl-CoA <=> (R)-Methylmalonyl-CoA. (R)-Methylmalonyl-CoA <=> (S)-Methylmalonyl-CoA (R02765, EC 5.1.99.1). Catalysed by methylmalonyl-CoA/ethylmalonyl-CoA epimerase: mce (K5X82_05315).
(3) (R)-Methylmalonyl-CoA <=> Succinyl-CoA (R00833, EC 5.4.99.2). Catalysed by methylmalonyl-CoA mutase: scpA (K5X82_09620).

Further reactions:
  Propanoyl phosphate <=> Propanoyl-CoA. Propanoyl-CoA + Orthophosphate <=> Propanoyl phosphate + CoA (R00921, EC 2.3.1.8). Catalysed by phosphate acetyltransferase: pta (K5X82_02080).
  2-Oxobutanoate <=> Propanoyl-CoA. 2-Oxobutanoate + CoA <=> Propanoyl-CoA + Formate (R06987, EC 2.3.1.54). Catalysed by formate C-acetyltransferase: pflB (K5X82_03755).
  Thiamin diphosphate + 2-Oxobutanoate => 2-(alpha-Hydroxypropyl)thiamine diphosphate. 2-Oxobutanoate + Thiamin diphosphate <=> 2-(alpha-Hydroxypropyl)thiamine diphosphate + CO2 (R10996, EC 1.2.4.4). Catalysed by 2-oxoisovalerate dehydrogenase E1 component: K5X82_02205.
  2-(alpha-Hydroxypropyl)thiamine diphosphate + Enzyme N6-(lipoyl)lysine <=> Enzyme N6-(S-propyldihydrolipoyl)lysine + Thiamin diphosphate (R10997, EC 1.2.4.4). Catalysed by 2-oxoisovalerate dehydrogenase E1 component: K5X82_02205.
  Propanoate <=> Propanoyl phosphate. ATP + Propanoate <=> ADP + Propanoyl phosphate (R01353, EC 2.7.2.1). Catalysed by acetate kinase: K5X82_02090.
  Succinate <=> Succinyl-CoA. ATP + Succinate + CoA <=> ADP + Orthophosphate + Succinyl-CoA (R00405, EC 6.2.1.5). Catalysed by succinyl-CoA synthetase alpha subunit: sucD (K5X82_12845); succinyl-CoA synthetase beta subunit: sucC (K5X82_12850).
  Glycerone phosphate => Methylglyoxal. Glycerone phosphate <=> Methylglyoxal + Orthophosphate (R01016, EC 4.2.3.3). Catalysed by methylglyoxal synthase: K5X82_02195.
